# Cell cycle organisation > cell cycle control > regulation > MuvB/DREAM regulatory complexes > E2F-DP dimer

Organism: Triticum turgidum
Source: MapMan bin assignment (PLAZA 5.0)

Cell cycle organisation > cell cycle control > regulation > MuvB/DREAM regulatory complexes > E2F-DP dimer > component E2F (9):
TRITD2Av1G007770, TRITD2Av1G180930, TRITD2Bv1G009540, TRITD2Bv1G148850, TRITD3Bv1G000010, TRITD5Av1G094650, TRITD5Bv1G077130, TRITD6Av1G103090, TRITD6Bv1G106520

Cell cycle organisation > cell cycle control > regulation > MuvB/DREAM regulatory complexes > E2F-DP dimer > component DPa/b (6):
TRITD1Av1G085070, TRITD4Bv1G160350, TRITD3Av1G178800, TRITD1Bv1G086560, TRITD4Av1G012550, TRITD3Bv1G160070

Identifier: 13.1.2.1.4
Parent bin: Cell cycle organisation > cell cycle control > regulation > MuvB/DREAM regulatory complexes
Child terms with annotated genes: Cell cycle organisation > cell cycle control > regulation > MuvB/DREAM regulatory complexes > E2F-DP dimer > component E2F (9); Cell cycle organisation > cell cycle control > regulation > MuvB/DREAM regulatory complexes > E2F-DP dimer > component DPa/b (6)
